Lysine degradation - Sideroxydans sp. CL21
KEGG pathway side00310
Organism: Sideroxydans sp. CL21 (Prokaryotes > Bacteria > Pseudomonadota > Betaproteobacteria)
Genes are placed on KEGG's reference pathway by orthology. The organism may not use every step.
Class: Metabolism > Amino acid metabolism

Reactions
* Enzyme N6-(dihydrolipoyl)lysine => Enzyme N6-(lipoyl)lysine. Enzyme N6-(dihydrolipoyl)lysine + NAD+ <=> Enzyme N6-(lipoyl)lysine + NADH + H+ (R07618, EC 1.8.1.4). Catalysed by dihydrolipoyl dehydrogenase: source:FIG (SIDCL21_0535).
* D-Lysine <=> 6-Amino-2-oxohexanoate. D-Lysine + 2-Oxo acid <=> 6-Amino-2-oxohexanoate + D-Amino acid (R02851, EC 2.6.1.21). Catalysed by D-alanine transaminase: source:FIG (SIDCL21_2868).
